# Pentose phosphate pathway - Yersinia enterocolitica FORC_002
KEGG pathway yef00030
Organism: Yersinia enterocolitica FORC_002 (Prokaryotes > Bacteria > Enterobacteria > Yersinia)
The steps and any description are KEGG's general ones. This genome's genes are matched to them by orthology.
Class: Metabolism > Carbohydrate metabolism

The pentose phosphate pathway is a process of glucose turnover that produces NADPH as reducing equivalents and pentoses as essential parts of nucleotides. There are two different phases in the pathway. One is irreversible oxidative phase in which glucose-6P is converted to ribulose-5P by oxidative decarboxylation, and NADPH is generated. The other is reversible non-oxidative phase in which phosphorylated sugars are interconverted to generate xylulose-5P, ribulose-5P, and ribose-5P. Phosphoribosyl pyrophosphate (PRPP) formed from ribose-5P is an activated compound used in the biosynthesis of histidine and purine/pyrimidine nucleotides. This pathway map also shows the Entner-Doudoroff pathway where 6-P-gluconate is dehydrated and then cleaved into pyruvate and glyceraldehyde-3P.

## Pentose phosphate pathway (Pentose phosphate cycle) (module M00004, complete in this genome)
1) beta-D-Glucose 6-phosphate => D-Glucono-1,5-lactone 6-phosphate. beta-D-Glucose 6-phosphate + NADP+ <=> D-Glucono-1,5-lactone 6-phosphate + NADPH + H+ (R02736, EC 1.1.1.363, 1.1.1.49). Catalysed by glucose-6-phosphate 1-dehydrogenase: FORC2_1879. Alternatively: beta-D-Glucose 6-phosphate + NAD+ <=> D-Glucono-1,5-lactone 6-phosphate + NADH + H+ (R10907, EC 1.1.1.363). Catalysed by glucose-6-phosphate 1-dehydrogenase: FORC2_1879.
2) D-Glucono-1,5-lactone 6-phosphate => 6-Phospho-D-gluconate. D-Glucono-1,5-lactone 6-phosphate + H2O <=> 6-Phospho-D-gluconate (R02035, EC 3.1.1.31). Catalysed by 6-phosphogluconolactonase: FORC2_0430, FORC2_2889.
3) 6-Phospho-D-gluconate => D-Ribulose 5-phosphate. 6-Phospho-D-gluconate + NADP+ <=> D-Ribulose 5-phosphate + CO2 + NADPH + H+ (R01528, EC 1.1.1.44). Catalysed by 6-phosphogluconate dehydrogenase: FORC2_2756. Alternatively: 6-Phospho-D-gluconate + NAD+ <=> D-Ribulose 5-phosphate + CO2 + NADH + H+ (R10221, EC 1.1.1.343). Catalysed by 6-phosphogluconate dehydrogenase: FORC2_2756.
4) D-Ribulose 5-phosphate <=> D-Xylulose 5-phosphate (R01529, EC 5.1.3.1). Catalysed by ribulose-phosphate 3-epimerase: FORC2_0223.
5) From the product of step 3: D-Ribulose 5-phosphate <=> D-Ribose 5-phosphate. D-Ribose 5-phosphate <=> D-Ribulose 5-phosphate (R01056, EC 5.3.1.6). Catalysed by ribose 5-phosphate isomerase A: FORC2_0734.
6) D-Ribose 5-phosphate + D-Xylulose 5-phosphate <=> Sedoheptulose 7-phosphate + D-Glyceraldehyde 3-phosphate. Sedoheptulose 7-phosphate + D-Glyceraldehyde 3-phosphate <=> D-Ribose 5-phosphate + D-Xylulose 5-phosphate (R01641, EC 2.2.1.1). Catalysed by transketolase: FORC2_0726, FORC2_3246, FORC2_3247.
7) Sedoheptulose 7-phosphate + D-Glyceraldehyde 3-phosphate <=> D-Erythrose 4-phosphate + D-Fructose 6-phosphate (R08575, EC 2.2.1.2). Catalysed by transaldolase: FORC2_3491.
8) D-Erythrose 4-phosphate + D-Xylulose 5-phosphate <=> D-Fructose 6-phosphate + D-Glyceraldehyde 3-phosphate. D-Fructose 6-phosphate + D-Glyceraldehyde 3-phosphate <=> D-Erythrose 4-phosphate + D-Xylulose 5-phosphate (R01067, EC 2.2.1.1). Catalysed by transketolase: FORC2_0726, FORC2_3246, FORC2_3247.
9) D-Fructose 6-phosphate <=> alpha-D-Glucose 6-phosphate. alpha-D-Glucose 6-phosphate <=> D-Fructose 6-phosphate (R13199, EC 5.3.1.9). Catalysed by glucose-6-phosphate isomerase: FORC2_0321.
10) alpha-D-Glucose 6-phosphate <=> beta-D-Glucose 6-phosphate (R02739, EC 5.3.1.9). Catalysed by glucose-6-phosphate isomerase: FORC2_0321.

## Entner-Doudoroff pathway, glucose-6P => glyceraldehyde-3P + pyruvate (module M00008, complete in this genome)
1) beta-D-Glucose 6-phosphate => D-Glucono-1,5-lactone 6-phosphate. Reaction R02736 (FORC2_1879), as in step 1 of module M00004.
2) D-Glucono-1,5-lactone 6-phosphate => 6-Phospho-D-gluconate. Reaction R02035 (FORC2_0430, FORC2_2889), as in step 2 of module M00004.
3) 6-Phospho-D-gluconate => 2-Dehydro-3-deoxy-6-phospho-D-gluconate. 6-Phospho-D-gluconate <=> 2-Dehydro-3-deoxy-6-phospho-D-gluconate + H2O (R02036, EC 4.2.1.12). Catalysed by phosphogluconate dehydratase: FORC2_1414.
4) 2-Dehydro-3-deoxy-6-phospho-D-gluconate <=> D-Glyceraldehyde 3-phosphate + Pyruvate (R05605, EC 4.1.2.14). Catalysed by 2-dehydro-3-deoxyphosphogluconate aldolase / (4S)-4-hydroxy-2-oxoglutarate aldolase: FORC2_1880.

## Formaldehyde assimilation, ribulose monophosphate pathway (module M00345, partly present)
1) D-Ribulose 5-phosphate + Formaldehyde <=> D-arabino-Hex-3-ulose 6-phosphate. Reaction R05338. No gene is listed for this step.
2) D-arabino-Hex-3-ulose 6-phosphate <=> D-Fructose 6-phosphate. Reaction R05339. No gene is listed for this step.
3) D-Fructose 6-phosphate => D-Fructose 1,6-bisphosphate. ATP + D-Fructose 6-phosphate <=> ADP + D-Fructose 1,6-bisphosphate (R00756, EC 2.7.1.11). Catalysed by 6-phosphofructokinase 1: FORC2_4009.
4) D-Fructose 1,6-bisphosphate <=> D-Glyceraldehyde 3-phosphate. D-Fructose 1,6-bisphosphate <=> Glycerone phosphate + D-Glyceraldehyde 3-phosphate (R01068, EC 4.1.2.13). Catalysed by fructose-bisphosphate aldolase, class II: FORC2_0729.

## Further reactions
  D-Ribose 5-phosphate <=> 5-Phospho-alpha-D-ribose 1-diphosphate. ATP + D-Ribose 5-phosphate <=> AMP + 5-Phospho-alpha-D-ribose 1-diphosphate (R01049, EC 2.7.6.1). Catalysed by ribose-phosphate pyrophosphokinase: FORC2_1832.
  2-Dehydro-3-deoxy-D-gluconate => 2-Dehydro-3-deoxy-6-phospho-D-gluconate. ATP + 2-Dehydro-3-deoxy-D-gluconate <=> ADP + 2-Dehydro-3-deoxy-6-phospho-D-gluconate (R01541, EC 2.7.1.45). Catalysed by 2-dehydro-3-deoxygluconokinase: FORC2_0113.
  D-Fructose 1,6-bisphosphate => D-Fructose 6-phosphate. D-Fructose 1,6-bisphosphate + H2O <=> D-Fructose 6-phosphate + Orthophosphate (R00762, EC 3.1.3.11). Catalysed by fructose-1,6-bisphosphatase II: FORC2_4001; fructose-1,6-bisphosphatase I: FORC2_3676.
  alpha-D-Glucose 6-phosphate <=> beta-D-Fructose 6-phosphate (R02740, EC 5.3.1.9). Catalysed by glucose-6-phosphate isomerase: FORC2_0321.
  D-Gluconic acid => 6-Phospho-D-gluconate. ATP + D-Gluconic acid <=> ADP + 6-Phospho-D-gluconate (R01737, EC 2.7.1.12). Catalysed by gluconokinase: FORC2_0176, FORC2_1408.
  D-Gluconic acid <=> 2-Keto-D-gluconic acid. D-Gluconic acid + NADP+ <=> 2-Keto-D-gluconic acid + NADPH + H+ (R01739, EC 1.1.1.215). Catalysed by glyoxylate/hydroxypyruvate/2-ketogluconate reductase: FORC2_0016.
  D-Glucose => D-Glucono-1,5-lactone. D-Glucose + Quinone <=> D-Glucono-1,5-lactone + Hydroquinone (R00305, EC 1.1.5.9). Catalysed by glucose dehydrogenase: FORC2_1100.
  D-Ribose <=> D-Ribose 5-phosphate. ATP + D-Ribose <=> ADP + D-Ribose 5-phosphate (R01051, EC 2.7.1.15). Catalysed by ribokinase: FORC2_4082, FORC2_2088.
  alpha-D-Ribose 1-phosphate <=> D-Ribose 5-phosphate (R01057, EC 5.4.2.2, 5.4.2.7). Catalysed by phosphoglucomutase: FORC2_2951; phosphopentomutase: FORC2_3067, FORC2_3519.
  2-Deoxy-D-ribose 1-phosphate <=> 2-Deoxy-D-ribose 5-phosphate (R02749, EC 5.4.2.7). Catalysed by phosphopentomutase: FORC2_3067, FORC2_3519.
  2-Deoxy-D-ribose 5-phosphate <=> D-Glyceraldehyde 3-phosphate. 2-Deoxy-D-ribose 5-phosphate <=> D-Glyceraldehyde 3-phosphate + Acetaldehyde (R01066, EC 4.1.2.4). Catalysed by deoxyribose-phosphate aldolase: FORC2_1514, FORC2_3521.
  Deoxyribose <=> 2-Deoxy-D-ribose 5-phosphate. 2-Deoxy-D-ribose 5-phosphate + ADP <=> Deoxyribose + ATP (R02750, EC 2.7.1.15, 2.7.1.229). Catalysed by ribokinase: FORC2_4082, FORC2_2088.
  D-Ribose 1,5-bisphosphate => 5-Phospho-alpha-D-ribose 1-diphosphate. D-Ribose 1,5-bisphosphate + ATP <=> 5-Phospho-alpha-D-ribose 1-diphosphate + ADP (R06836, EC 2.7.4.23). Catalysed by ribose 1,5-bisphosphokinase: FORC2_3620.

## Compounds on the reference map, across all species
Pyruvate; D-Glucose; D-Fructose 6-phosphate; D-Ribose 5-phosphate; D-Glyceraldehyde 3-phosphate; 5-Phospho-alpha-D-ribose 1-diphosphate; D-Ribose; 3-Phospho-D-glycerate; D-Glucono-1,5-lactone; D-Ribulose 5-phosphate; 2-Dehydro-3-deoxy-D-gluconate; beta-D-Glucose; D-Xylulose 5-phosphate; D-Gluconic acid; D-Glycerate; D-Erythrose 4-phosphate; 6-Phospho-D-gluconate; D-Fructose 1,6-bisphosphate; D-Glyceraldehyde; alpha-D-Ribose 1-phosphate; 2-Phospho-D-glycerate; alpha-D-Glucose 6-phosphate; 2-Deoxy-D-ribose 1-phosphate; 2-Deoxy-D-ribose 5-phosphate; D-Ribose 1,5-bisphosphate; beta-D-Glucose 6-phosphate; D-Ribulose 1,5-bisphosphate; 6-Phospho-2-dehydro-D-gluconate; D-Glucono-1,5-lactone 6-phosphate; Deoxyribose; Sedoheptulose; 2-Amino-2-deoxy-D-gluconate; 2-Dehydro-3-deoxy-6-phospho-D-gluconate; Sedoheptulose 7-phosphate; D-arabino-Hex-3-ulose 6-phosphate; 2-Keto-D-gluconic acid; D-Glucosaminate-6-phosphate

## Modules complete in this genome
  Glucuronate degradation, glucuronate => pyruvate + glyceraldehyde-3P (M00061)
  Pentose phosphate pathway (Pentose phosphate cycle) (M00004)
  PRPP biosynthesis, ribose-5P => PRPP (M00005)
  Pentose phosphate pathway, oxidative phase, glucose-6P => ribulose-5P (M00006)
  Pentose phosphate pathway, non-oxidative phase, fructose-6P => ribose-5P (M00007)
  Entner-Doudoroff pathway, glucose-6P => glyceraldehyde-3P + pyruvate (M00008)
  Galacturonate degradation, bacteria, galacturonate => pyruvate + glyceraldehyde-3P (M00631)

## Related pathways
  Glycolysis / Gluconeogenesis; Pentose and glucuronate interconversions; Galactose metabolism; Purine metabolism; Pyrimidine metabolism; Histidine metabolism; Glyoxylate and dicarboxylate metabolism; Vitamin B6 metabolism
